Prostaglandin biosynthesis in Cinara cedri

Class: Lipid metabolism. Proteins placed by automatic annotation (unreviewed entries).

Other members. Genes: CINCED_3A010728 (A0A5E4MAR6)
